Fatty acid biosynthesis in Schistosoma bovis

Class: Lipid metabolism. Proteins placed by automatic annotation (unreviewed entries).

Member: very-long-chain (3R)-3-hydroxyacyl-CoA dehydratase (EC 4.2.1.134). Genes: DC041_0000501 (A0A430QG44), DC041_0012510 (A0A430QJK9)
  a very-long-chain (3R)-3-hydroxyacyl-CoA = a very-long-chain (2E)-enoyl-CoA + H2O [RHEA:45812]
Other members. Genes: DC041_0001295 (A0A430QGU5), DC041_0012504 (A0A430QJJ2)
